EMBL GEMs Nocardia harenae NBRC 108248: 4 hydroxyphenylacetate catabolism
Organism: Nocardia harenae NBRC 108248
4 reactions and 4 genes.
The model file names no subsystems; reactions are grouped by the subsystem or pathway that their identifiers have in BiGG, VMH, KEGG or MetaCyc, so a group may be only a fragment of its pathway.

1. 4 hydroxyphenylacetate 3 monooxygenase nadh, EC 1.14.14.9
   H+ + NADH + O2 + 4-Hydroxyphenylacetate => H2O + NAD+ + 3-4-Dihydroxyphenylacetate  (cytosol)
   Genes: WP_067647800.1 or WP_067659308.1

2. 3 4 dihydroxyphenylacetate 2 3 dioxygenase, EC 1.13.11.15
   O2 + 3-4-Dihydroxyphenylacetate => H+ + 2-Hydroxy-5-carboxymethylmuconate-Semialdehyde  (cytosol)

3. 4 carboxy 2 hydroxymuconate 6 semialdehyde dehydrogenase, EC 1.2.1.60
   H2O + NAD+ + 2-Hydroxy-5-carboxymethylmuconate-Semialdehyde => 2 H+ + NADH + 5-Carboxymethyl-2-hydroxymuconate  (cytosol)
   Genes: WP_067650624.1

4. 5 carboxy 2 oxohept 3 enedioate decarboxylation
   H+ + 5-Carboxy-2-oxohept-3-enedioate => CO2 + 2-Hydroxyhepta-2-4-dienedioate  (cytosol)
   Genes: WP_067658607.1